Organism: BD1-7 clade bacterium. Proteins placed by automatic annotation (unreviewed entries).

Sub-pathway: KDO(2)-lipid A from CMP-3-deoxy-D-manno-octulosonate and lipid IV(A)
Step 3 of 4: Kdo2-lipid IVA acyltransferase (EC 2.3.1.241). Genes: lpxP (OPDIPICF_03521, A0A5S9R244)
  an alpha-Kdo-(2->4)-alpha-Kdo-(2->6)-lipid IVA + a fatty acyl-[ACP] = an alpha-Kdo-(2->4)-alpha-Kdo-(2->6)-(acyl)-lipid IVA + holo-[ACP] [RHEA:69396]

Not placed at a step:
Other members. Genes: acpP_4 (OPDIPICF_01451, A0A5S9NTN1)

Pathway: KDO(2)-lipid A biosynthesis (glycolipid biosynthesis) in BD1-7 clade bacterium.
